CTP biosynthesis via de novo pathway in Trinickia terrae

Class: Pyrimidine metabolism. Proteins placed by automatic annotation (unreviewed entries).

Sub-pathway: UDP from UMP (UMPK route)
Step 1 of 1: UMP kinase (EC 2.7.4.22). Genes: pyrH (FAZ69_26875, A0A4U1HN14)
  UMP + ATP = UDP + ADP [RHEA:24400]

Sub-pathway: CTP from UDP
Step 2 of 2: CTP synthase (glutamine hydrolyzing) (EC 6.3.4.2). Genes: pyrG (FAZ69_26390, A0A4U1HSJ5)
  UTP + L-glutamine + ATP + H2O = CTP + L-glutamate + ADP + phosphate + 2 H(+) [RHEA:26426]
  L-glutamine + H2O = L-glutamate + NH4(+) [RHEA:15889]
  UTP + NH4(+) + ATP = CTP + ADP + phosphate + 2 H(+) [RHEA:16597]
